1,6-anhydro-N-acetylmuramate degradation in Marinobacter salinus

Class: Amino-sugar metabolism. Proteins placed by automatic annotation (unreviewed entries).

Member: anhydro-N-acetylmuramic acid kinase (EC 2.7.1.170). Genes: anmK (BKP64_12595, A0A1D9GMS2)
  1,6-anhydro-N-acetyl-beta-muramate + ATP + H2O = N-acetyl-D-muramate 6-phosphate + ADP + H(+) [RHEA:24952]
